superpathway of gibberellin GA12 biosynthesis

Organism: Eutrema salsugineum
Source: EsalsugineumCyc enzyme list, placed on PMN pathways by enzyme name (computationally predicted pathway/genome database)

Identifier: PWY-5053
Pathway class: Gibberellin and Gibberellin Precursor Biosynthesis
Sub-pathways: GA12 biosynthesis; ent-kaurene biosynthesis I
Linked pathways: geranylgeranyl diphosphate -> geranylgeranyl diphosphate biosynthesis
Evidence in the reference record: computational

Summary (from the reference record of this pathway):
Note: The existence of this superpathway in poplar has been computationally predicted. A preliminary review by a curator indicates that the pathway might be relevant in poplar. Most importantly, GA12, which is derived from ent-kaurene, and many of its downstream products have been detected in Populus species [PMID 10888850, 11941469, 11867101, 19228336] and the steps of GA12 biosynthesis appear to be conserved among higher plants [PMID 16236158]. In addition, there is evidence for the transcription of a putative ent-copalyl diphosphate synthase in Populus tremula [PMID 16236158]. Nevertheless, the existence of this pathway in poplar has not been experimentally verified. For more information on the pathway please refer to the corresponding PlantCyc pathway linked to this page and please refer to the component subpathways linked to this pathway.

Steps:
[ent-kaurene biosynthesis I]
1. geranylgeranyl diphosphate => (-)-ent-copalyl diphosphate (EC 5.5.1.13; 5.5.1.13-RXN)
   enzyme: ent-copalyl diphosphate synthase, encoded by THHALV10029352M.G
2. (-)-ent-copalyl diphosphate => diphosphate + ent-kaurene (EC 4.2.3.19; 4.2.3.19-RXN)
   enzyme: ent-kaurene synthase, encoded by THHALV10018144M.G
[GA12 biosynthesis]
3. H+ + ent-kaurene + dioxygen + NADPH => H2O + NADP+ + ent-kaurenol (EC 1.14.13.78; 1.14.13.78-RXN)
   enzyme: ent-kaur-16-ene oxidase, encoded by THHALV10004043M.G
4. ent-kaurenol + NADPH + H+ + dioxygen => ent-kaurenal + NADP+ + 2 H2O (EC 1.14.13.78; RXN-5242)
   enzyme: ent-kaurenol 19-dehydrogenase, encoded by THHALV10004043M.G
5. ent-kaurenal + NADPH + dioxygen => ent-kaur-16-en-19-oate + NADP+ + H2O (EC 1.14.13.78; RXN-7580)
   enzyme: ent-kaurenal 19-hydroxylase, encoded by THHALV10004043M.G
6. H+ + ent-kaur-16-en-19-oate + dioxygen + NADPH => ent-7α-hydroxykaur-16-en-19-oate + H2O + NADP+ (EC 1.14.13.79; 1.14.13.79-RXN)
   enzyme: ent-kaurenoate monooxygenase, encoded by THHALV10009356M.G, THHALV10016575M.G
7. ent-7α-hydroxykaur-16-en-19-oate + NADPH + H+ + dioxygen => gibberellin A12-aldehyde + NADP+ + 2 H2O (EC 1.14.13.79; RXN1F-160)
   no enzyme is linked to this step in the database
8. gibberellin A12-aldehyde + NADPH + dioxygen => gibberellin A12 + NADP+ + H2O (EC 1.14.13.79; RXN1F-161)
   enzyme: GA12-aldehyde monooxygenase, encoded by THHALV10009356M.G, THHALV10016575M.G

Genes (5): THHALV10029352M.G, THHALV10018144M.G, THHALV10004043M.G, THHALV10009356M.G, THHALV10016575M.G
